acetate conversion to acetyl-CoA

Organism: Phaseolus vulgaris
Source: CommonbeanCyc enzyme list, placed on PMN pathways by enzyme name (computationally predicted pathway/genome database)

Identifier: PWY0-1313
Synonyms: acetic acid conversion to acetyl-CoA
Pathway class: Carboxylic Acid Degradation
Evidence in the reference record: experimental

Summary (from the reference record of this pathway):
This pathway is widely spread, and is found in archaea, bacteria and eukarya.

When halophilic archaebacteria grow on glucose they form acetate which is excreted into the medium. This conversion is catalyzed by the enzyme acetate-CoA ligase (ADP-forming) (see acetate formation from acetyl-CoA II). In stationary phase the cells consume the excreted acetate, in a pathway that involves its conversion back to acetyl-CoA. This reverse reaction is not catalyzed by acetate-CoA ligase (ADP-forming), but by acetyl-CoA synthetase (AMP-forming) [PMID 11409546].

In yeasts, respiratory dissimilation of pyruvate is initiated by its conversion into acetyl-CoA, which occurs either a direct reaction catalyzed by the mitochondrial pyruvate dehydrogenase complex, or via an indirect route, involving pyruvate decarboxylase, acetaldehyde dehydrogenase and acetyl-coenzyme A synthetase [PMID 13522696, 8012582].

Acetate plays multiple roles in the metabolism of Escherichia coli K-12. In the absence of other substrates acetate can serve as a total source of carbon and energy. The acs pathway (named after the acs gene, which encodes acetyl-CoA synthetase (AMP-forming) in this organism) is an inducible pathway that plays a major role in the aerobic utilization of acetate. Mutant strains blocked in the acs pathway grow poorly on acetate. Mutants blocked in both pathways are unable to grow on acetate. Because it is a high-affinity system, the acs pathway is the major scavenger of acetate when extracellular concentrations of it are low. It also enables Escherichia coli to utilize propanoate. Reviewed in Clark, D.P. and John E. Cronan. EcoSal module 3.4.4 [ECOSAL].

Reactions in order:
1. coenzyme A + acetate + ATP <=> acetyl-CoA + diphosphate + AMP (EC 6.2.1.1; ACETATE--COA-LIGASE-RXN)
   enzyme: acetyl-CoA synthetase (AMP-forming), encoded by Phvul.002G235900, Phvul.002G237900, Phvul.001G097800, Phvul.003G111400, Phvul.009G191300, Phvul.006G122900

Genes (6): Phvul.002G235900, Phvul.002G237900, Phvul.001G097800, Phvul.003G111400, Phvul.009G191300, Phvul.006G122900
